# RNA processing > organelle machinery > post-transcriptional gene expression regulation > plastidial mRNA processing factor (PPR10)

Organism: Tripterygium wilfordii
Source: MapMan bin assignment (PLAZA 5.0)

Genes assigned to this bin (2):
- TWI14G1022
- TWI63G0611

Identifier: 16.11.5.3
Parent bin: RNA processing > organelle machinery > post-transcriptional gene expression regulation
